Organism: Zostera marina
Source: MapMan bin assignment (PLAZA 5.0)

Genes assigned to this bin (1):
- Zosma03g18130

MapMan bin: Chromatin organisation > post-translational histone modification > histone phosphorylation > protein kinase (Haspin)
Identifier: 12.3.5.3
Parent bin: Chromatin organisation > post-translational histone modification > histone phosphorylation
